A KEGG organism pathway
Organism: Mycoplasma anserisalpingitidis (Prokaryotes > Bacteria > Mycoplasmatota > Mycoplasma)
Derived from the reference map by orthology, which does not show that the pathway is active here.
Only part of this genome's gene assignments is listed here.

## Genes
* secA (FRW55_00550): preprotein translocase subunit SecA [K03070; EC 7.4.2.8]
* secE (FRW55_02455): preprotein translocase subunit SecE [K03073]
* secG (FRW55_02425): preprotein translocase subunit SecG [K03075]
* secY (FRW55_03855): preprotein translocase subunit SecY [K03076]
* ffh (FRW55_03350): signal recognition particle subunit SRP54 [K03106; EC 3.6.5.4]
* ftsY (FRW55_00600): fused signal recognition particle receptor [K03110]
* yidC (FRW55_03405): YidC/Oxa1 family membrane protein insertase [K03217]

Name of this pathway: Bacterial secretion system - Mycoplasma anserisalpingitidis
KEGG pathway mans03070
Class: Environmental Information Processing > Membrane transport
